Alternate Carbon Metabolism in Geodermatophilus ruber DSM 45317
Subsystem of EMBL GEMs Geodermatophilus ruber DSM 45317, a genome-scale metabolic model of Geodermatophilus ruber DSM 45317. It holds 93 reactions and 95 genes.
The model file names no subsystems; reactions are grouped by the subsystem or pathway that their identifiers have in BiGG, VMH, KEGG or MetaCyc, so a group may be only a fragment of its pathway.

1. S-Propane-1,2-diol facilitated transport
   (S)-Propane-1,2-diol [extracellular space] ⇌ (S)-Propane-1,2-diol [cytosol]
   Genes: WP_091322525.1 or WP_091322623.1

2. Lacaldehyde reductase (S-propane-1,2-diol forming), EC 1.1.1.77
   H+ + L-Lactaldehyde + NADH ⇌ (S)-Propane-1,2-diol + NAD+  (cytosol)

3. Propanediol dehydratase, EC 4.2.1.28
   (S)-Propane-1,2-diol → H2O + Propanal  (cytosol)
   Genes: WP_091322617.1 and WP_091322618.1 and WP_091322619.1

4. 2hh24dd hydratase
   H2O + 2-Hydroxyhepta-2-4-dienedioate → 2,4-Dihydroxyhept-2-enedioate  (cytosol)
   Genes: WP_091326563.1

5. 2,4-dihydroxyhept-2-ene-1,7-dioic acid aldolase, EC 4.1.2.52
   2,4-Dihydroxyhept-2-enedioate → Pyruvate + Succinic semialdehyde  (cytosol)

6. 3-hydroxycinnamate hydroxylase, EC 1.14.13.127
   3-hydroxycinnamic acid + H+ + NADH + O2 → 2,3-dihydroxicinnamic acid + H2O + NAD+  (cytosol)
   Genes: WP_091328223.1

7. 2,3-dihydroxycinnamate 1,2-dioxygenase, EC 1.13.11.16
   2,3-dihydroxicinnamic acid + O2 → H+ + 2-hydroxy-6-ketononatrienedioate  (cytosol)
   Genes: WP_091326654.1

8. 2-hydroxy-6-ketononotrienedioate hydrolase, EC 3.7.1.14
   H2O + 2-hydroxy-6-ketononatrienedioate → Fumarate + H+ + 2-Oxopent-4-enoate  (cytosol)
   Genes: WP_091326090.1

9. 2-oxopent-4-enoate hydratase, EC 4.2.1.80
   H2O + 2-Oxopent-4-enoate → 4-Hydroxy-2-oxopentanoate  (cytosol)
   Genes: WP_091326097.1 or WP_091326374.1

10. 4-hydroxy-2-oxopentanoate aldolase, EC 4.1.3.39
   4-Hydroxy-2-oxopentanoate → Acetaldehyde + Pyruvate  (cytosol)
   Genes: WP_091322209.1

11. Aldehyde dehydrogenase (acetaldehyde, NAD), EC 1.2.1.5
   Acetaldehyde + H2O + NAD+ → Acetate + 2 H+ + NADH  (cytosol)
   Genes: WP_091325346.1 or WP_091326123.1 or WP_091329852.1 or WP_091329942.1

12. 3-(3-hydroxy-phenyl)propionate hydroxylase, EC 1.14.13.127
   3-(3-hydroxy-phenyl)propionate + H+ + NADH + O2 → 3-(2,3-Dihydroxyphenyl)propanoate + H2O + NAD+  (cytosol)
   Genes: WP_091328223.1

13. 2,3-dihydroxypheylpropionate 1,2-dioxygenase, EC 1.13.11.16
   3-(2,3-Dihydroxyphenyl)propanoate + O2 → H+ + 2-Hydroxy-6-oxonona-2,4-diene-1,9-dioate  (cytosol)
   Genes: WP_091326654.1

14. 2-hydroxy-6-ketonona-2,4-dienedioic acid hydrolase, EC 3.7.1.14
   H2O + 2-Hydroxy-6-oxonona-2,4-diene-1,9-dioate → H+ + 2-Oxopent-4-enoate + Succinate  (cytosol)
   Genes: WP_091326090.1

15. 5-dehydro-D-gluconate reductase, EC 1.1.1.69
   5-Dehydro-D-gluconate + H+ + NADPH ⇌ D-Gluconate + NADP+  (cytosol)
   Genes: WP_091326145.1

16. Gluconokinase, EC 2.7.1.12
   ATP + D-Gluconate → 6-Phospho-D-gluconate + ADP + H+  (cytosol)
   Genes: WP_091322225.1

17. Acetate-CoA ligase (ADP-forming), EC 6.2.1.13
   ATP + CoA + Propionate (n-C3:0) → ADP + Phosphate + Propanoyl-CoA  (cytosol)
   Genes: WP_091327681.1

18. Pyruvate synthase
   2-Oxobutanoate + CoA + Ferredoxin (oxidized form 4:2) ⇌ CO2 + H+ + Propanoyl-CoA + Ferredoxin (reduced form 4:2)  (cytosol)

19. 3-methyl-2-oxopentanoate dehydrogenase (ferredoxin)
   (S)-3-Methyl-2-oxopentanoate + CoA + Ferredoxin (oxidized form 4:2) ⇌ CO2 + H+ + 2-Methylbutanoyl-CoA + Ferredoxin (reduced form 4:2)  (cytosol)

20. N-acetylmuramate 6-phosphate hydrolase, EC 4.2.1.126
   N-acetylmuramate 6-phosphate + H2O → N-Acetyl-D-glucosamine 6-phosphate + D-Lactate  (cytosol)

21. Adenosine hydrolase, EC 3.2.2.8
   Adenosine + H2O → Adenine + D-Ribose  (cytosol)
   Genes: WP_091329409.1

22. Ribokinase, EC 2.7.1.15
   ATP + D-Ribose → ADP + H+ + Alpha-D-Ribose 5-phosphate  (cytosol)
   Genes: WP_091320531.1

23. Alcohol dehydrogenase (methanol), EC 1.1.1.244
   Methanol + NAD+ ⇌ Formaldehyde + H+ + NADH  (cytosol)
   Genes: WP_091324912.1

24. Alcohol dehydrogenase (glycerol), EC 1.1.1.72
   D-Glyceraldehyde + H+ + NADH ⇌ Glycerol + NAD+  (cytosol)
   Genes: WP_091324912.1 or WP_091328050.1

25. Glycerol kinase, EC 2.7.1.30
   ATP + Glycerol → ADP + Glycerol 3-phosphate + H+  (cytosol)
   Genes: WP_091322524.1

26. Glycerol-3-phosphatase, EC 3.1.3.21
   Glycerol 3-phosphate + H2O → Glycerol + Phosphate  (cytosol)
   Genes: WP_091324986.1

27. Alcohol dehydrogenase (butanol), EC 1.1.1, 1.1.1.-
   NAD+ + Butanol ⇌ Butanal + H+ + NADH  (cytosol)
   Genes: WP_091324912.1

28. Aldehyde dehydrogenase (butanal, NAD)
   Butanal + H2O + NAD+ → Butyrate (n-C4:0) + 2 H+ + NADH  (cytosol)
   Genes: WP_091329942.1

29. L-arabinose isomerase, EC 5.3.1.4
   L-Arabinose ⇌ L-Ribulose  (cytosol)

30. L-ribulokinase (L-ribulose), EC 2.7.1.16
   ATP + L-Ribulose → ADP + H+ + L-Ribulose 5-phosphate  (cytosol)

31. L-ribulose-phosphate 4-epimerase, EC 5.1.3.4
   L-Ribulose 5-phosphate ⇌ D-Xylulose 5-phosphate  (cytosol)
   Genes: WP_091326137.1

32. Arginine deiminase, EC 3.5.3.6
   L-Arginine + H2O → L-Citrulline + Ammonium  (cytosol)
   Genes: WP_091321723.1 or WP_091324143.1 or WP_091329144.1

33. 3,5-cyclic-nucleotide phosphodiesterase
   H2O + Cyclic diguanosine monophosphate → H+ + 5-Phosphoguanylyl(3->5)guanosine  (cytosol)
   Genes: WP_091320107.1 or WP_091321201.1 or WP_091322537.1 or WP_091322581.1 or WP_091323429.1 or WP_091323838.1 or WP_091324994.1

34. Cytidine hydrolase, EC 3.2.2.8
   Cytidine + H2O → Cytosine + D-Ribose  (cytosol)
   Genes: WP_091329409.1

35. Formyl-CoA Transferase, EC 2.8.3.16
   Formyl-CoA + Oxalate ⇌ Formate + Oxalyl-CoA  (cytosol)
   Genes: WP_091321891.1 or WP_091322841.1

36. Fructose-1-phosphate kinase, EC 2.7.1.56
   ATP + D-Fructose 1-phosphate → ADP + D-Fructose 1,6-bisphosphate + H+  (cytosol)
   Genes: WP_091320594.1 or WP_091322401.1

37. Galactitol-1-phosphate dehydrogenase, EC 1.1.1.251, 1.1.1.
   Galactitol 1-phosphate + NAD+ ⇌ H+ + NADH + D-Tagatose 6-phosphate  (cytosol)
   Genes: WP_091321031.1

38. Phosphofructokinase, EC 2.7.1.56
   ATP + D-Tagatose 6-phosphate → ADP + H+ + D-Tagatose 1,6-biphosphate  (cytosol)
   Genes: WP_091320594.1

39. Tagatose-bisphosphate aldolase, EC 4.1.2.40
   D-Tagatose 1,6-biphosphate ⇌ Dihydroxyacetone phosphate + Glyceraldehyde 3-phosphate  (cytosol)

40. Glucuronate isomerase (D-glucuronate), EC 5.3.1.12
   D-Glucuronate ⇌ D-Fructuronate  (cytosol)

41. Mannonate oxidoreductase, EC 1.1.1.57
   D-Mannonate + NAD+ ⇌ D-Fructuronate + H+ + NADH  (cytosol)
   Genes: WP_091328099.1

42. Hydroxypyruvate isomerase, EC 5.3.1.22
   Hydroxypyruvate ⇌ 2-Hydroxy-3-oxopropanoate  (cytosol)
   Genes: WP_091320306.1

43. Tartronate semialdehyde reductase, EC 1.1.1.60
   2-Hydroxy-3-oxopropanoate + H+ + NADH ⇌ (R)-Glycerate + NAD+  (cytosol)
   Genes: WP_091327411.1

44. Hydroxypyruvate reductase (NADH), EC 1.1.1.81
   H+ + Hydroxypyruvate + NADH → (R)-Glycerate + NAD+  (cytosol)
   Genes: WP_091326569.1 or WP_091328801.1

45. Ketoinositol reductase
   Myo-Inositol + NADP+ ⇌ H+ + NADPH + 2-Inosose  (cytosol)
   Genes: WP_091321006.1 or WP_091321010.1

46. B-galactosidase, EC 3.2.1.23
   H2O + Lactose → D-Galactose + D-Glucose  (cytosol)
   Genes: WP_091329854.1

47. Galactokinase, EC 2.7.1.6
   ATP + D-Galactose ⇌ ADP + Alpha-D-Galactose 1-phosphate + H+  (cytosol)
   Genes: WP_091327311.1

48. Lactaldehyde dehydrogenase, EC 1.2.1.22
   H2O + L-Lactaldehyde + NAD+ → 2 H+ + L-Lactate + NADH  (cytosol)
   Genes: WP_091326123.1 or WP_091328050.1 or WP_091329942.1

49. Methylmalonyl-CoA mutase
   Succinyl-CoA → (S)-Methylmalonyl-CoA  (cytosol)
   Genes: WP_091327600.1

50. Methylmalonyl-CoA decarboxylase, EC 4.1.1.9
   H+ + (S)-Methylmalonyl-CoA → CO2 + Propanoyl-CoA  (cytosol)

51. Methylmalonyl-CoA epimerase, EC 5.1.99.1
   (R)-Methylmalonyl-CoA ⇌ (S)-Methylmalonyl-CoA  (cytosol)
   Genes: WP_091327232.1 or WP_091327569.1

52. Methylmalonyl-CoA mutase, EC 5.4.99.2
   Succinyl-CoA → (R)-Methylmalonyl-CoA  (cytosol)
   Genes: WP_091327600.1 or (WP_091319438.1 and WP_091326876.1)

53. D-mannonate hydrolyase, EC 4.2.1.8
   D-Mannonate → 2-Dehydro-3-deoxy-D-gluconate + H2O  (cytosol)

54. 2-dehydro-3-deoxygluconokinase, EC 2.7.1.45
   2-Dehydro-3-deoxy-D-gluconate + ATP → 2-Dehydro-3-deoxy-D-gluconate 6-phosphate + ADP + H+  (cytosol)
   Genes: WP_091325728.1

55. Phenylacetate-CoA ligase, EC 6.2.1.30
   ATP + CoA + Phenylacetic acid → AMP + Phenylacetyl-CoA + Diphosphate  (cytosol)
   Genes: WP_091328022.1

56. Ring 1,2-phenylacetyl-CoA epoxidase (NADPH)
   H+ + NADPH + O2 + Phenylacetyl-CoA → H2O + NADP+ + Ring 1,2-epoxyphenylacetyl-CoA  (cytosol)

57. Ring 1,2-epoxyphenylacetyl-CoA isomerase (oxepin-CoA forming)
   Ring 1,2-epoxyphenylacetyl-CoA ⇌ 2-oxepin-2(3H)-ylideneacetyl-CoA  (cytosol)
   Genes: WP_091322474.1

58. Oxepin-CoA hydrolase/ 3-oxo-5,6-dehydrosuberyl-CoA semialdehyde dehydrogenase (NADP+)
   2-oxepin-2(3H)-ylideneacetyl-CoA + 2 H2O + NADP+ → 3-oxo-5,6-dehydrosuberyl-CoA + 2 H+ + NADPH  (cytosol)
   Genes: WP_091328031.1

59. 3-oxo-5,6-dehydrosuberyl-CoA thiolase, EC 2.3.1.223
   3-oxo-5,6-dehydrosuberyl-CoA + CoA → 2,3-dehydroadipyl-CoA + Acetyl-CoA  (cytosol)
   Genes: WP_091322474.1 and WP_091326333.1

60. 2,3-dehydroadipyl-CoA hydratase, EC 4.2.1.17
   2,3-dehydroadipyl-CoA + H2O ⇌ (3S)-3-Hydroxyadipyl-CoA  (cytosol)
   Genes: WP_091324558.1 or WP_091326886.1

61. 3-hydroxyadipyl-CoA dehydrogenase (NAD+), EC 1.1.1.35
   (3S)-3-Hydroxyadipyl-CoA + NAD+ ⇌ H+ + NADH + 3-Oxoadipyl-CoA  (cytosol)
   Genes: WP_091322468.1

62. Phosphoglycolate phosphatase, EC 3.1.3.18
   2-Phosphoglycolate + H2O → Glycolate + Phosphate  (cytosol)
   Genes: WP_091328106.1

63. Glycolate oxidase
   Glycolate + Ubiquinone-8 → Glyoxylate + Ubiquinol-8  (cytosol)
   Genes: WP_091320440.1

64. Glycolate oxidase
   Glycolate + Menaquinone 8 → Glyoxylate + Menaquinol 8  (cytosol)
   Genes: WP_091320440.1

65. Glycolate oxidase
   2-Demethylmenaquinone 8 + Glycolate → 2-Demethylmenaquinol 8 + Glyoxylate  (cytosol)
   Genes: WP_091320440.1

66. Phosphoglucomutase, EC 5.4.2.5
   D-Glucose 1-phosphate ⇌ D-Glucose 6-phosphate  (cytosol)
   Genes: WP_091328106.1 or WP_091328170.1

67. Alpha,alpha-trehalose-phosphate synthase (UDP-forming), EC 2.4.1.15
   D-Glucose 6-phosphate + UDPglucose → H+ + Alpha,alpha'-Trehalose 6-phosphate + UDP  (cytosol)
   Genes: WP_091328128.1

68. Trehalose-6-phosphate hydrolase, EC 3.2.1.93
   H2O + Alpha,alpha'-Trehalose 6-phosphate → D-Glucose 6-phosphate + D-Glucose  (cytosol)
   Genes: WP_091320718.1

69. Trehalose-phosphatase, EC 3.1.3.12
   H2O + Alpha,alpha'-Trehalose 6-phosphate → Phosphate + Trehalose  (cytosol)
   Genes: WP_091323935.1 or WP_091328127.1 or (WP_091324846.1 and WP_091325404.1)

70. Maltose trehalose isomerase, EC 5.4.99.16
   Trehalose ⇌ Maltose  (cytosol)
   Genes: WP_091327100.1 or WP_091327541.1

71. Amylomaltase (maltotriose), EC 2.4.1.25
   Maltose + Maltotriose → D-Glucose + Maltotetraose  (cytosol)
   Genes: WP_091324995.1

72. Amylomaltase (maltotetraose), EC 2.4.1.25
   Maltose + Maltotetraose → D-Glucose + Maltopentaose  (cytosol)
   Genes: WP_091324995.1

73. Amylomaltase (maltopentaose), EC 2.4.1.25
   Maltose + Maltopentaose → D-Glucose + Maltohexaose  (cytosol)
   Genes: WP_091324995.1

74. Amylomaltase (maltohexaose), EC 2.4.1.25
   Maltose + Maltohexaose → D-Glucose + Maltoheptaose  (cytosol)
   Genes: WP_091324995.1

75. Maltodextrin glucosidase (maltoheptaose), EC 3.2.1.20
   H2O + Maltoheptaose → D-Glucose + Maltohexaose  (cytosol)
   Genes: WP_091320718.1

76. Maltodextrin glucosidase (maltohexaose), EC 3.2.1.20
   H2O + Maltohexaose → D-Glucose + Maltopentaose  (cytosol)
   Genes: WP_091320718.1

77. Maltodextrin glucosidase (maltopentaose), EC 3.2.1.74
   H2O + Maltopentaose → D-Glucose + Maltotetraose  (cytosol)
   Genes: WP_091320718.1

78. Maltodextrin glucosidase (maltotetraose)
   H2O + Maltotetraose → D-Glucose + Maltotriose  (cytosol)
   Genes: WP_091320718.1

79. Maltodextrin glucosidase (maltotriose), EC 3.2.1.20
   H2O + Maltotriose → D-Glucose + Maltose  (cytosol)
   Genes: WP_091320718.1

80. Phosphomannomutase, EC 5.4.2.8
   D-Mannose 1-phosphate ⇌ D-Mannose 6-phosphate  (cytosol)
   Genes: WP_091319547.1 or WP_091328836.1 or WP_091329947.1

81. Mannose-6-phosphate isomerase, EC 5.3.1.8
   D-Mannose 6-phosphate ⇌ D-Fructose 6-phosphate  (cytosol)
   Genes: WP_091321338.1 or WP_091328631.1

82. Mannose 6-phosphate phosphatase
   H2O + D-Mannose 6-phosphate → D-Mannose + Phosphate  (cytosol)
   Genes: WP_091322675.1

83. Hexokinase (D-mannose:ATP), EC 2.7.1.7
   ATP + D-Mannose → ADP + H+ + D-Mannose 6-phosphate  (cytosol)

84. Phosphopentomutase 2 (deoxyribose), EC 5.4.2.7
   2-Deoxy-D-ribose 1-phosphate ⇌ 2-Deoxy-D-ribose 5-phosphate  (cytosol)

85. Deoxyribose-phosphate aldolase, EC 4.1.2.4
   2-Deoxy-D-ribose 5-phosphate → Acetaldehyde + Glyceraldehyde 3-phosphate  (cytosol)
   Genes: WP_091329944.1

86. Phenylpropanoate Dioxygenase, EC 1.14.12.19
   H+ + NADH + O2 + Phenylpropanoate → Cis-3-(3-carboxyethyl)-3,5-cyclohexadiene-1,2-diol + NAD+  (cytosol)
   Genes: WP_091322194.1 and WP_091322196.1 and WP_091322198.1 and WP_091326012.1

87. 2,3-dihydroxyphenylpropionate dehydrogenase, EC 1.3.1.87
   Cis-3-(3-carboxyethyl)-3,5-cyclohexadiene-1,2-diol + NAD+ → 3-(2,3-Dihydroxyphenyl)propanoate + H+ + NADH  (cytosol)
   Genes: WP_091322700.1

88. Sucrose hydrolyzing enzyme, EC 3.2.1.48
   H2O + Sucrose → D-Fructose + D-Glucose  (cytosol)
   Genes: WP_091320718.1

89. Hexokinase (D-fructose:ATP), EC 2.7.1.4
   ATP + D-Fructose → ADP + D-Fructose 6-phosphate + H+  (cytosol)
   Genes: WP_091325407.1

90. UDPglucose 4-epimerase, EC 5.1.3.2
   UDPglucose ⇌ UDPgalactose  (cytosol)
   Genes: WP_091319913.1 or WP_091320730.1 or WP_091323529.1 or WP_091323638.1 or WP_091324737.1 or WP_091329891.1

91. Uridine hydrolase, EC 3.2.2.3
   H2O + Uridine → D-Ribose + Uracil  (cytosol)
   Genes: WP_091329409.1

92. Xylose isomerase, EC 5.3.1.5
   D-Xylose ⇌ D-Xylulose  (cytosol)

93. Xylulokinase, EC 2.7.1.17
   ATP + D-Xylulose → ADP + H+ + D-Xylulose 5-phosphate  (cytosol)
   Genes: WP_091328756.1

Genes: WP_091322525.1, WP_091322623.1, WP_091326563.1, WP_091328223.1, WP_091326145.1, WP_091327681.1, WP_091329409.1, WP_091324912.1, WP_091328050.1, WP_091325346.1, WP_091326123.1, WP_091329852.1, WP_091329942.1, WP_091324995.1, WP_091321723.1, WP_091324143.1, WP_091329144.1, WP_091320107.1, WP_091321201.1, WP_091322537.1, WP_091322581.1, WP_091323429.1, WP_091323838.1, WP_091324994.1, WP_091325728.1, WP_091324558.1, WP_091326886.1, WP_091326654.1, WP_091322700.1, WP_091329944.1, WP_091321891.1, WP_091322841.1, WP_091320594.1, WP_091322401.1, WP_091324986.1, WP_091327311.1, WP_091321031.1, WP_091320440.1, WP_091322524.1, WP_091322225.1, WP_091322468.1, WP_091325407.1, WP_091326090.1, WP_091322209.1, WP_091320306.1, WP_091326569.1, WP_091328801.1, WP_091321006.1, WP_091321010.1, WP_091329854.1, WP_091321338.1, WP_091328631.1, WP_091328099.1, WP_091320718.1, WP_091327232.1, WP_091327569.1, WP_091327600.1, WP_091319438.1, WP_091326876.1, WP_091322675.1, WP_091327100.1, WP_091327541.1, WP_091326097.1, WP_091326374.1, WP_091328031.1, WP_091322474.1, WP_091326333.1, WP_091328022.1, WP_091328106.1, WP_091328170.1, WP_091319547.1, WP_091328836.1, WP_091329947.1, WP_091322617.1, WP_091322618.1, WP_091322619.1, WP_091322194.1, WP_091322196.1, WP_091322198.1, WP_091326012.1, WP_091320531.1, WP_091326137.1, WP_091323935.1, WP_091328127.1, WP_091324846.1, WP_091325404.1, WP_091328128.1, WP_091327411.1, WP_091319913.1, WP_091320730.1, WP_091323529.1, WP_091323638.1, WP_091324737.1, WP_091329891.1, WP_091328756.1